EMBL GEMs Afipia clevelandensis ATCC 49720: Phosphate and sulfur
Organism: Afipia clevelandensis ATCC 49720
3 reactions and 1 gene.
The model file names no subsystems; reactions are grouped by the subsystem or pathway that their identifiers have in BiGG, VMH, KEGG or MetaCyc, so a group may be only a fragment of its pathway.

- O2 + Flavin mononucleotide reduced + Hexanesulfonate => FMN + H+ + H2O + Sulfite + Hexanal in the cytosol. FMN dependent monooxygenase  hexanesulfonate, no gene assigned.
- 4 H+ + 3 Nicotinamide adenine dinucleotide phosphate - reduced + Sulfite => 3 H2O + Hydrogen sulfide + 3 Nicotinamide adenine dinucleotide phosphate in the cytosol. Sulfite reductase  NADPH2 (EC 1.8.1.2), encoded by WP_002711769.1.
- O2 + Taurine + Flavin mononucleotide reduced => FMN + H+ + H2O + Sulfite + Aminoacetaldehyde in the cytosol. FMN dependent monooxygenase  taurine, no gene assigned.